Organism: Homo sapiens
Evidence: text mining, prediction, high-throughput screens or automatic expansion of pathway diagrams; not curated as such by hand

Text-mined or predicted regulation:
- Transcription factors without a cited paper, each regulates transcription of [this gene product]: ETS1, TFAP2C [PAZAR, DoRothEA confidence D]

Target: CCDC157
Identifier: Q569K6
Protein name: Coiled-coil domain-containing protein 157